A KEGG organism pathway
Organism: Salmo trutta (river trout) (Eukaryotes > Animals > Fishes > other Teleostei) (part 2 of 2)
The steps and any description are KEGG's general ones. This genome's genes are matched to them by orthology.

Genes
* 115197607: prickle-like protein 1 [K04511]
* prickle2 (115207658): prickle-like protein 2 [K04511]
* daam1a (115162116): disheveled-associated activator of morphogenesis 1-like isoform X1 [K04512]
* 115172389: disheveled-associated activator of morphogenesis 1-like isoform X1 [K04512]
* 115174669: disheveled-associated activator of morphogenesis 1-like isoform X1 [K04512]
* daam2 (115202808): disheveled-associated activator of morphogenesis 2-like isoform X1 [K04512]
* 115150254: Ras homolog gene family, member A [K04513]
* 115150994: Ras homolog gene family, member A [K04513]
* 115165260: Ras homolog gene family, member A [K04513]
* 115165905: Ras homolog gene family, member A [K04513]
* rhoab (115166252): Ras homolog gene family, member A [K04513]
* 115168240: Ras homolog gene family, member A [K04513]
* 115168296: Ras homolog gene family, member A [K04513]
* 115208179: Ras homolog gene family, member A [K04513]
* 115157216: rho-associated protein kinase 1-like isoform X1 [K04514; EC 2.7.11.39]
* 115169563: rho-associated protein kinase 1-like isoform X1 [K04514; EC 2.7.11.39]
* 115178279: presenilin-2-like isoform X1 [K04522; EC 3.4.23.-]
* celsr1a (115180524): cadherin EGF LAG seven-pass G-type receptor 1 isoform X1 [K04600]
* 115192766: cadherin EGF LAG seven-pass G-type receptor 1 isoform X1 [K04600]
* 115197042: cadherin EGF LAG seven-pass G-type receptor 1 isoform X1 [K04600]
* 115198649: cadherin EGF LAG seven-pass G-type receptor 1 isoform X1 [K04600]
* 115150622: cadherin EGF LAG seven-pass G-type receptor 2-like isoform X1 [K04601]
* celsr2 (115207788): cadherin EGF LAG seven-pass G-type receptor 2 isoform X1 [K04601]
* 115166386: LOW QUALITY PROTEIN: cadherin EGF LAG seven-pass G-type receptor 3-like [K04602]
* celsr3 (115168884): cadherin EGF LAG seven-pass G-type receptor 3 [K04602]
* 115162129: NF-kappa-B inhibitor alpha [K04734]
* 115172401: NF-kappa-B inhibitor alpha [K04734]
* 115174991: NF-kappa-B inhibitor alpha [K04734]
* 115196043: NF-kappa-B inhibitor alpha [K04734]
* 115194158: transcription factor p65 [K04735]
* rela (115198165): transcription factor p65 [K04735]
* 115150314: voltage-gated sodium channel type V alpha [K04838]
* 115157561: voltage-gated sodium channel type V alpha [K04838]
* scn5lab (115195557): voltage-gated sodium channel type V alpha [K04838]
* 115177041: sodium channel subunit beta-1 [K04845]
* scn2b (115163014): voltage-gated sodium channel type II beta [K04846]
* 115205972: voltage-gated sodium channel type II beta [K04846]
* scn3b (115162928): voltage-gated sodium channel type III beta [K04847]
* 115205883: voltage-gated sodium channel type III beta [K04847]
* 115149018: voltage-gated sodium channel type IV beta [K04848]
* scn4bb (115154478): voltage-gated sodium channel type IV beta [K04848]
* scn4ba (115163013): voltage-gated sodium channel type IV beta [K04848]
* 115205973: voltage-gated sodium channel type IV beta [K04848]
* erbb2 (115162108): receptor tyrosine-protein kinase erbB-2 [K05083; EC 2.7.10.1]
* 115151978: insulin-like growth factor 1 receptor [K05087; EC 2.7.10.1]
* 115182685: insulin-like growth factor 1 receptor [K05087; EC 2.7.10.1]
* igf1ra (115196778): insulin-like growth factor 1 receptor [K05087; EC 2.7.10.1]
* 115203659: insulin-like growth factor 1 receptor isoform X1 [K05087; EC 2.7.10.1]
* 115154887: platelet-derived growth factor receptor beta-like [K05089; EC 2.7.10.1]
* pdgfrb (115174164): platelet-derived growth factor receptor beta-like isoform X1 [K05089; EC 2.7.10.1]
* 115205391: platelet-derived growth factor receptor beta-like isoform X1 [K05089; EC 2.7.10.1]
* flt4 (115190173): vascular endothelial growth factor receptor 3 [K05097; EC 2.7.10.1]
* kdr (115192384): vascular endothelial growth factor receptor 2 isoform X1 [K05098; EC 2.7.10.1]
* 115152322: hepatocyte growth factor receptor-like [K05099; EC 2.7.10.1]
* met (115197549): hepatocyte growth factor receptor-like isoform X1 [K05099; EC 2.7.10.1]
* ryk (115151460): tyrosine-protein kinase RYK isoform X1 [K05128; EC 2.7.10.1]
* 115158884: tyrosine-protein kinase RYK-like isoform X1 [K05128; EC 2.7.10.1]
* 115154643: gamma-aminobutyric acid receptor subunit alpha-3-like isoform X1 [K05175]
* 115162185: gamma-aminobutyric acid receptor subunit alpha-2 isoform X1 [K05175]
* 115167414: gamma-aminobutyric acid receptor subunit alpha-4 [K05175]
* gabra2a (115172468): gamma-aminobutyric acid receptor subunit alpha-2 [K05175]
* 115196078: gamma-aminobutyric acid receptor subunit alpha-5 isoform X1 [K05175]
* 115205137: gamma-aminobutyric acid receptor subunit alpha-2 [K05175]
* 115205138: gamma-aminobutyric acid receptor subunit alpha-6-like [K05175]
* 115162184: gamma-aminobutyric acid receptor subunit beta-1-like [K05181]
* 115167402: gamma-aminobutyric acid receptor subunit beta-2-like isoform X1 [K05181]
* 115179365: gamma-aminobutyric acid receptor subunit beta-3-like isoform X1 [K05181]
* 115196077: gamma-aminobutyric acid receptor subunit beta-3 isoform X1 [K05181]
* gabrg2 (115148532): gamma-aminobutyric acid receptor subunit gamma-2 isoform X1 [K05186]
* 115153992: gamma-aminobutyric acid receptor subunit gamma-2 isoform X1 [K05186]
* gabrg1 (115172469): gamma-aminobutyric acid receptor subunit gamma-1 isoform X1 [K05186]
* 115153052: gamma-aminobutyric acid receptor subunit pi-like isoform X1 [K05189]
* 115193958: gamma-aminobutyric acid receptor subunit pi [K05189]
* 115167390: B-cadherin isoform X1 [K05689]
* 115202968: B-cadherin [K05689]
* 115171748: catenin (cadherin-associated protein), delta 1 [K05690]
* 115190080: catenin (cadherin-associated protein), delta 1 [K05690]
* 115202447: catenin (cadherin-associated protein), delta 1 [K05690]
* 115205187: catenin (cadherin-associated protein), delta 1 [K05690]
* ctnna1 (115166529): catenin alpha-1 isoform X1 [K05691]
* 115192023: catenin alpha-2-like [K05691]
* 115202084: catenin alpha-2 [K05691]
* 115205764: catenin alpha-1-like [K05691]
* 115171827: actin, non-muscle 6.2 [K05692]
* 115188892: actin, cytoplasmic 1 [K05692]
* 115188893: actin, cytoplasmic 1 [K05692]
* 115207367: actin, non-muscle 6.2 [K05692]
* 115163178: alpha-actinin-4-like isoform X1 [K05699]
* actn1 (115172169): alpha-actinin-1 [K05699]
* 115206123: alpha-actinin-4 isoform X1 [K05699]
* vclb (115153530): vinculin isoform X1 [K05700]
* 115153616: vinculin-like isoform X1 [K05700]
* 115200894: vinculin-like [K05700]
* 115167354: tight junction protein ZO-1-like isoform X1 [K05701]
* 115192877: tight junction protein ZO-1-like isoform X1 [K05701]
* tjp1b (115196557): tight junction protein ZO-1-like isoform X1 [K05701]
* 115202998: tight junction protein ZO-1-like isoform X1 [K05701]
* 115172057: afadin [K05702]
* 115174826: afadin [K05702]
* afdna (115193037): afadin isoform X1 [K05702]
* 115174064: focal adhesion kinase 1-like isoform X1 [K05725; EC 2.7.10.2]
* ptk2aa (115175580): focal adhesion kinase 1-like isoform X1 [K05725; EC 2.7.10.2]
* 115176657: focal adhesion kinase 1-like isoform X1 [K05725; EC 2.7.10.2]
* 115185451: focal adhesion kinase 1-like isoform X1 [K05725; EC 2.7.10.2]
* vav3a (115152983): guanine nucleotide exchange factor VAV3 [K05730]
* vav3b (115157586): guanine nucleotide exchange factor VAV [K05730]
* 115159493: guanine nucleotide exchange factor VAV [K05730]
* vav1 (115177600): proto-oncogene vav isoform X1 [K05730]
* 115195356: guanine nucleotide exchange factor VAV [K05730]
* 115204148: guanine nucleotide exchange factor VAV [K05730]
* 115149012: glucocorticoid receptor DNA-binding factor 1 [K05732]
* 115154473: glucocorticoid receptor DNA-binding factor 1 [K05732]
* 115162991: glucocorticoid receptor DNA-binding factor 1 [K05732]
* 115205951: glucocorticoid receptor DNA-binding factor 1 [K05732]
* 115174734: enabled [K05746]
* enah (115192134): enabled [K05746]
* cyfip1 (115151422): cytoplasmic FMR1-interacting protein 1 isoform X1 [K05749]
* 115158924: cytoplasmic FMR1 interacting protein [K05749]
* 115168449: cytoplasmic FMR1 interacting protein [K05749]
* 115205612: cytoplasmic FMR1 interacting protein [K05749]
* 115155666: NCK-associated protein 1 [K05750]
* 115161008: NCK-associated protein 1 [K05750]
* 115179663: NCK-associated protein 1 [K05750]
* nckap1l (115207309): NCK-associated protein 1 [K05750]
* 115179793: abl interactor 2 [K05751]
* 115196022: abl interactor 2 [K05751]
* 115150535: chromosome 3 open reading frame 10 [K05752]
* 115207450: chromosome 3 open reading frame 10 [K05752]
* brk1 (115207881): protein BRICK1 [K05752]
* 115174438: wiskott-Aldrich syndrome protein family member 1-like isoform X1 [K05753]
* wasf1 (115177424): wiskott-Aldrich syndrome protein family member 1 [K05753]
* 115156783: actin-related protein 2/3 complex subunit 5-like [K05754]
* arpc5b (115158766): actin-related protein 2/3 complex subunit 5 [K05754]
* 115160001: actin-related protein 2/3 complex subunit 5-like protein [K05754]
* 115169911: actin-related protein 2/3 complex subunit 5-like [K05754]
* 115203769: actin-related protein 2/3 complex subunit 5-like protein [K05754]
* 115150547: actin-related protein 2/3 complex subunit 4 [K05755]
* 115150797: actin-related protein 2/3 complex subunit 4-like [K05755]
* 115207633: actin-related protein 2/3 complex subunit 4-like [K05755]
* arpc4 (115207862): actin-related protein 2/3 complex subunit 4 [K05755]
* 115159641: actin-related protein 2/3 complex subunit 3-B-like [K05756]
* 115204013: actin-related protein 2/3 complex subunit 3-B [K05756]
* 115171933: actin-related protein 2/3 complex subunit 1A-A-like [K05757]
* 115183487: actin-related protein 2/3 complex subunit 1B-B-like [K05757]
* 115183493: actin-related protein 2/3 complex subunit 1B-B-like [K05757]
* 115183494: actin-related protein 2/3 complex subunit 1A [K05757]
* 115183502: actin-related protein 2/3 complex subunit 1A [K05757]
* 115208606: actin-related protein 2/3 complex subunit 1A-A-like [K05757]
* arpc2 (115179808): actin-related protein 2/3 complex subunit 2 [K05758]
* 115196333: actin-related protein 2/3 complex subunit 2-A [K05758]
* 115147339: protein-tyrosine kinase 2-beta-like [K05871; EC 2.7.10.2]
* ptk2ba (115172956): protein-tyrosine kinase 2-beta-like isoform X1 [K05871; EC 2.7.10.2]
* 115175167: protein-tyrosine kinase 2-beta-like [K05871; EC 2.7.10.2]
* 115174607: MAGUK p55 subfamily member 5-A-like [K06091]
* 115187334: multiple PDZ domain protein [K06095]
* 115187335: multiple PDZ domain protein-like [K06095]
* 115158891: angiomotin-like 2a isoform X1 [K06104]
* 115163725: angiomotin-like protein 1 isoform X1 [K06104]
* 115164584: presenilin enhancer 2 [K06170]
* psenen (115177350): presenilin enhancer 2 [K06170]
* zgc:114200 (115160096): gamma-secretase subunit APH-1 [K06172]
* 115166733: gamma-secretase subunit APH-1 [K06172]
* 115203612: gamma-secretase subunit APH-1 [K06172]
* ppp1cab (115162302): serine/threonine-protein phosphatase alpha-2 isoform-like [K06269; EC 3.1.3.16]
* 115163569: serine/threonine-protein phosphatase PP1-beta catalytic subunit-like [K06269; EC 3.1.3.16]
* 115164663: serine/threonine-protein phosphatase PP1-gamma catalytic subunit [K06269; EC 3.1.3.16]
* 115171496: serine/threonine-protein phosphatase alpha-2 isoform-like [K06269; EC 3.1.3.16]
* 115174568: serine/threonine-protein phosphatase PP1-beta catalytic subunit-like [K06269; EC 3.1.3.16]
* 115194159: serine/threonine-protein phosphatase PP1-beta catalytic subunit [K06269; EC 3.1.3.16]
* 115198169: serine/threonine-protein phosphatase PP1-beta catalytic subunit-like isoform X1 [K06269; EC 3.1.3.16]
* 115199972: serine/threonine-protein phosphatase PP1-gamma catalytic subunit-like [K06269; EC 3.1.3.16]
* ppp1caa (115203411): serine/threonine-protein phosphatase alpha-2 isoform-like [K06269; EC 3.1.3.16]
* 115148581: vasodilator-stimulated phosphoprotein-like isoform X1 [K06274]
* 115154040: vasodilator-stimulated phosphoprotein-like isoform X1 [K06274]
* 115163521: vasodilator-stimulated phosphoprotein-like isoform X1 [K06274]
* vaspb (115206429): vasodilator-stimulated phosphoprotein-like isoform X1 [K06274]
* 115167408: cadherin-5 [K06533]
* 115202911: cadherin-5 [K06533]
* 115148621: 14-3-3 protein epsilon-like isoform X1 [K06630]
* 115154109: 14-3-3 protein epsilon isoform X1 [K06630]
* 115163101: 14-3-3 protein epsilon-like isoform X1 [K06630]
* 115206047: 14-3-3 protein epsilon-like isoform X1 [K06630]
* 115159862: MOB kinase activator 1B-like [K06685]
* si:ch1073-396h14.1 (115151751): disintegrin and metalloproteinase domain-containing protein 10 isoform X1 [K06704; EC 3.4.24.81]
* 115167240: disintegrin and metalloproteinase domain-containing protein 10 [K06704; EC 3.4.24.81]
* 115192885: disintegrin and metalloproteinase domain-containing protein 10 isoform X1 [K06704; EC 3.4.24.81]
* 115197708: disintegrin and metalloproteinase domain-containing protein 10-like isoform X1 [K06704; EC 3.4.24.81]
* 115203098: disintegrin and metalloproteinase domain-containing protein 10 [K06704; EC 3.4.24.81]
* 115157120: cadherin-2 [K06736]
* cdh2 (115158615): cadherin-2 [K06736]
* 115169649: cadherin-2 [K06736]
* 115192305: cadherin-2 [K06736]
* 115154048: cadherin-20-like [K06807]
* 115151918: cadherin-13 isoform X1 [K06808]
* cdh13 (115196849): cadherin-13 isoform X1 [K06808]
* cdh15 (115167375): cadherin 15, M-cadherin [K06809]
* 115202983: cadherin 15, M-cadherin [K06809]
* cdh16 (115167395): cadherin 16, KSP-cadherin [K06810]
* 115180978: cadherin-17-like [K06811]
* 115162910: cadherin-23 isoform X1 [K06813]
* 115194080: cadherin-23-like [K06813]
* ikbkb (115200286): inhibitor of nuclear factor kappa-B kinase subunit beta [K07209; EC 2.7.11.10]
* ikbkg (115165245): NF-kappa-B essential modulator isoform X1 [K07210]
* 115168741: NF-kappa-B essential modulator-like [K07210]
* gja1b (115174851): gap junction alpha-1 protein [K07372]
* 115193517: gap junction alpha-1 protein-like [K07372]
* 115169647: desmoglein-2-like [K07597]
* 115147849: keratin, type I cytoskeletal 17-like [K07604]
* 115149406: keratin, type I cytoskeletal 18-like [K07604]
* 115150165: keratin, type I cytoskeletal 18-like [K07604]
* si:ch211-243g18.2 (115159146): keratin, type I cytoskeletal 18-like [K07604]
* krt1-c5 (115164734): keratin, type I cytoskeletal 18-like [K07604]
* 115165416: keratin, type I cytoskeletal 18-like [K07604]
* 115165417: keratin, type I cytoskeletal 18 [K07604]
* 115169001: keratin, type I cytoskeletal 18-like isoform X1 [K07604]
* 115171032: keratin, type I cytoskeletal 13-like [K07604]
* 115171033: keratin, type I cytoskeletal 50 kDa-like [K07604]
* 115171034: keratin, type I cytoskeletal 13-like [K07604]
* 115177937: keratin, type I cytoskeletal 13-like [K07604]
* 115178508: keratin, type I cytoskeletal 47 kDa-like [K07604]
* 115178694: keratin, type I cytoskeletal 13-like [K07604]
* 115178695: keratin, type I cytoskeletal 13-like isoform X1 [K07604]
* 115178696: keratin, type I cytoskeletal 13-like [K07604]
* krt98 (115178698): keratin, type I cytoskeletal 13-like [K07604]
* 115178750: keratin, type I cytoskeletal 19-like [K07604]
* 115178833: keratin, type I cytoskeletal 13-like [K07604]
* 115179784: LOW QUALITY PROTEIN: keratin, type I cytoskeletal 18-like [K07604]
* 115196337: keratin, type I cytoskeletal 18-like isoform X1 [K07604]
* krt18b (115208308): keratin, type I cytoskeletal 18-like [K07604]
* 115208681: keratin, type I cytoskeletal 13-like isoform X1 [K07604]
* 115208682: keratin, type I cytoskeletal 13-like [K07604]
* 115208683: keratin, type I cytoskeletal 13-like [K07604]
* 115208684: keratin, type I cytoskeletal 13 isoform X1 [K07604]
* 115208685: keratin, type I cytoskeletal 13-like [K07604]
* 115208686: keratin, type I cytoskeletal 13-like [K07604]
* 115208688: keratin, type I cytoskeletal 19-like [K07604]
* 115208689: keratin, type I cytoskeletal 42-like [K07604]
* 115150048: keratin, type II cytoskeletal 8-like [K07605]
* 115150166: keratin, type II cytoskeletal 8-like isoform X1 [K07605]
* 115150167: keratin, type II cytoskeletal 8-like [K07605]
* 115165418: keratin, type II cytoskeletal 8-like [K07605]
* 115165420: keratin, type II cytoskeletal cochleal-like isoform X1 [K07605]
* 115168475: intermediate filament protein ON3-like [K07605]
* 115169004: keratin, type II cytoskeletal 8-like [K07605]
* 115169005: keratin, type II cytoskeletal cochleal-like [K07605]
* 115179708: intermediate filament protein ON3-like [K07605]
* 115196336: keratin, type II cytoskeletal 8-like isoform X1 [K07605]
* si:dkey-222f2.1 (115207293): keratin, type II cytoskeletal 8-like [K07605]
* 115208306: intermediate filament protein ON3-like [K07605]
* 115208307: keratin, type II cytoskeletal 8-like [K07605]
* 115149448: desmin-like [K07606]
* vim (115153364): vimentin [K07606]
* 115159104: vimentin-like [K07606]
* 115170256: vimentin A2-like [K07606]
* vimr2 (115205077): peripherin-like [K07606]
* 115155439: desmin-like isoform X1 [K07610]
* 115161413: desmin-like isoform X1 [K07610]
* 115174683: glial fibrillary acidic protein-like isoform X1 [K07610]
* 115179313: desmin-like [K07610]
* 115196034: desmin-like [K07610]
* 115152163: GTPase KRas [K07827]
* 115171866: GTPase KRas [K07827]
* 115197360: GTPase KRas [K07827]
* 115207704: GTPase KRas [K07827]
* 115167085: Ras-related protein R-Ras2 [K07830]
* rras (115170759): ras-related protein R-Ras [K07830]
* 115192116: Ras-related protein R-Ras2 [K07830]
* 115203241: Ras-related protein R-Ras2 [K07830]
* 115155553: Ras-related protein M-Ras [K07831]
* 115160872: Ras-related protein M-Ras [K07831]
* 115179161: Ras-related protein M-Ras [K07831]
* 115196009: Ras-related protein M-Ras [K07831]
* 115147435: Ras-related C3 botulinum toxin substrate 2 [K07860]
* 115171460: Ras-related C3 botulinum toxin substrate 2 [K07860]
* 115202895: Ras-related C3 botulinum toxin substrate 2 [K07860]
* 115152909: Ras-related C3 botulinum toxin substrate 3 [K07861]
* 115171935: Ras-related C3 botulinum toxin substrate 3 [K07861]
* rac3b (115201417): ras-related C3 botulinum toxin substrate 3 isoform X1 [K07861]
* 115208641: Ras-related C3 botulinum toxin substrate 3 [K07861]
* 115155759: serine/threonine-protein kinase LATS2-like [K08791; EC 2.7.11.1]
* 115161091: serine/threonine-protein kinase LATS2-like isoform X1 [K08791; EC 2.7.11.1]
* 115174882: serine/threonine-protein kinase LATS1-like [K08791; EC 2.7.11.1]
* 115193956: serine/threonine-protein kinase LATS1-like [K08791; EC 2.7.11.1]
* csnk1a1 (115174846): casein kinase I-like isoform X1 [K08957; EC 2.7.11.1]
* 115205450: casein kinase I isoform X1 [K08957; EC 2.7.11.1]
* 115149013: unconventional myosin-Ic-like isoform X1 [K10356]
* 115154471: unconventional myosin-Ic-like isoform X1 [K10356]
* 115155628: unconventional myosin-Ib-like isoform X1 [K10356]
* myo1f (115158331): unconventional myosin-If-like [K10356]
* myo1d (115158479): unconventional myosin-Id-like isoform X1 [K10356]
* myo1hb (115159394): unconventional myosin-Ih-like isoform X1 [K10356]
* 115160970: unconventional myosin-Ib-like isoform X1 [K10356]
* 115163096: unconventional myosin-Ic-like isoform X1 [K10356]
* 115164860: unconventional myosin-Ih-like [K10356]
* 115167246: unconventional myosin-Ie-like isoform X1 [K10356]
* 115174099: unconventional myosin-Ig-like [K10356]
* 115175619: unconventional myosin-Ig-like [K10356]
* 115177159: unconventional myosin-Ie-like isoform X1 [K10356]
* 115184868: unconventional myosin-Ie-like [K10356]
* 115192551: unconventional myosin-If-like [K10356]
* 115199803: unconventional myosin-Ih-like [K10356]
* 115201048: unconventional myosin-Id [K10356]
* 115203092: unconventional myosin-Ie-like isoform X1 [K10356]
* 115206048: unconventional myosin-Ic-like isoform X1 [K10356]
* myo7ab (115154115): unconventional myosin-VIIa-like [K10359]
* 115163305: unconventional myosin-VIIa-like [K10359]
* 115206246: unconventional myosin-VIIa-like [K10359]
* 115172090: formin-like [K10367]
* dspa (115157126): desmoplakin-like isoform X1 [K10381]
* 115158647: desmoplakin-like isoform X1 [K10381]
* 115169644: desmoplakin-like isoform X1 [K10381]
* 115192284: desmoplakin-like isoform X1 [K10381]
* 115151014: plakophilin-1-like [K10387]
* 115207411: plakophilin-1-like [K10387]
* 115159684: erbin-like isoform X1 [K12796]
* 115203968: erbin-like isoform X1 [K12796]
* ywhab (115151089): 14-3-3 protein beta/alpha [K16197]
* 115162527: 14-3-3 protein beta/alpha-1-like [K16197]
* 115166318: 14-3-3 protein beta/alpha-2-like [K16197]
* 115168462: 14-3-3 protein beta/alpha-2 [K16197]
* 115172823: 14-3-3 protein zeta-like [K16197]
* 115174979: 14-3-3 protein zeta [K16197]
* 115187902: 14-3-3 protein beta/alpha-A-like [K16197]
* 115187911: 14-3-3 protein beta/alpha-A-like [K16197]
* ywhaqa (115195026): 14-3-3 protein zeta-like [K16197]
* 115208423: 14-3-3 protein beta/alpha-1-like [K16197]
* 115148437: 14-3-3 protein gamma-1 [K16198]
* 115153901: 14-3-3 protein gamma-1-like [K16198]
* ywhah (115159467): 14-3-3 protein eta-like [K16198]
* ywhag2 (115163404): 14-3-3 protein gamma-2 [K16198]
* 115204168: 14-3-3 protein eta-like [K16198]
* 115206323: 14-3-3 protein gamma-2-like [K16198]
* 115149148: protocadherin alpha-C2 isoform X1 [K16493]
* 115154605: protocadherin alpha-C2-like isoform X1 [K16493]
* 115173577: protocadherin alpha-C2 isoform X1 [K16493]
* 115205348: protocadherin alpha-C2 isoform X1 [K16493]
* 115154611: protocadherin gamma-C5-like [K16497]
* 115205349: protocadherin gamma-C5-like isoform X1 [K16497]
* 115154595: protocadherin-1-like isoform X1 [K16498]
* 115182587: protocadherin-20-like [K16498]
* 115198099: protocadherin-7-like isoform X1 [K16498]
* 115155968: protocadherin-8-like [K16499]
* 115155970: protocadherin-17-like isoform X1 [K16499]
* 115157346: protocadherin-8-like [K16499]
* 115161355: protocadherin-8-like [K16499]
* 115161356: protocadherin-17-like [K16499]
* 115169461: protocadherin-8-like [K16499]
* 115172174: protocadherin-10-like isoform X1 [K16499]
* 115187355: protocadherin-18-like isoform X1 [K16499]
* 115189767: LOW QUALITY PROTEIN: protocadherin-17-like [K16499]
* 115202488: protocadherin-10-like isoform X1 [K16499]
* pcdh12 (115205136): protocadherin-12-like isoform X1 [K16499]
* 115205214: protocadherin-18-like isoform X1 [K16499]
* 115153216: protocadherin-15-like isoform X1 [K16500]
* 115156999: protocadherin-15 [K16500]
* 115193762: protocadherin-15-like isoform X4 [K16500]
* 115201174: protocadherin-15 [K16500]
* 115191906: protocadherin Fat 1-like isoform X1 [K16506]
* fat1b (115205529): protocadherin Fat 1 [K16506]
* 115185012: protocadherin-16-like [K16507]
* wtip (115167041): Wilms tumor protein 1-interacting protein homolog [K16682]
* 115176387: LIM domain-containing protein 1 [K16682]
* 115181690: LIM domain-containing protein 1 [K16682]
* 115194399: LIM domain-containing protein ajuba isoform X1 [K16682]
* 115198399: LIM domain-containing protein ajuba-like [K16682]
* 115203281: Wilms tumor protein 1-interacting protein homolog [K16682]
* nf2a (115164142): merlin [K16684]
* nf2b (115204567): merlin-like isoform X1 [K16684]
* 115161903: scaffold protein salvador [K16686]
* sav1 (115172976): scaffold protein salvador [K16686]
* 115153796: transcriptional coactivator YAP1-like [K16687]
* 115163860: transcriptional coactivator YAP1-like [K16687]
* wwtr1 (115158820): WW domain-containing transcription regulator protein 1 [K16820]
* 115192171: WW domain-containing transcription regulator protein 1 [K16820]
* 115152754: actin-related protein 2-A-like [K17260]
* actr2a (115178883): actin-related protein 2-A [K17260]
* 115193487: actin-related protein 2-A-like [K17260]
* 115194463: actin-related protein 2-like [K17260]
* 115198449: actin-related protein 2-like [K17260]
* 115208565: actin-related protein 2-A [K17260]
* 115162175: rho-associated protein kinase 2-like isoform X1 [K17388; EC 2.7.11.39]
* rock2a (115172456): rho-associated protein kinase 2-like isoform X1 [K17388; EC 2.7.11.39]
* 115175052: rho-associated protein kinase 2-like isoform X1 [K17388; EC 2.7.11.39]
* 115195645: rho-associated protein kinase 2-like [K17388; EC 2.7.11.39]
* 115156179: actin-related protein 3-like [K18584]
* 115160636: actin-related protein 3-like [K18584]
* 115179181: actin-related protein 3 [K18584]
* actr3b (115195539): actin-related protein 3B-like [K18584]
* 115196065: actin-related protein 3-like [K18584]
* 115147377: leucine-rich repeat protein SHOC-2 [K19613]
* 115178259: leucine-rich repeat protein SHOC-2-like [K19613]
* ankrd6a (115172305): ankyrin repeat domain-containing protein 6 [K21435]
* 115174920: ankyrin repeat domain-containing protein 6 isoform X1 [K21435]
* ankrd6b (115194326): ankyrin repeat domain-containing protein 6 isoform X1 [K21435]
* 115192778: harmonin isoform X1 [K21877]
* 115197053: harmonin isoform X1 [K21877]
* 115153527: Usher syndrome type-1G protein homolog [K21878]
* 115171834: Usher syndrome type-1G protein homolog [K21878]
* 115201701: Usher syndrome type-1G protein homolog [K21878]
* 115207467: Usher syndrome type-1G protein homolog [K21878]
* 115147190: transmembrane channel-like protein 5 [K21988]
* 115147272: transmembrane channel-like protein 5 [K21988]
* 115165080: transmembrane channel-like protein 2-B [K21988]
* 115166888: transmembrane channel-like protein 3 [K21988]
* 115171814: transmembrane channel-like protein 6 [K21988]
* tmc4 (115176568): transmembrane channel-like protein 7 [K21988]
* 115184167: transmembrane channel-like protein 7 [K21988]
* 115188476: transmembrane channel-like protein 6 isoform X1 [K21988]
* 115188478: transmembrane channel-like protein 6 isoform X1 [K21988]
* 115188971: transmembrane channel-like protein 4 [K21988]
* 115199577: transmembrane channel-like protein 2-A [K21988]
* tmc1 (115199578): transmembrane channel-like protein 1 [K21988]
* tmc2a (115202602): transmembrane channel-like protein 2-A [K21988]
* 115203451: transmembrane channel-like protein 3 [K21988]
* 115207178: transmembrane channel-like protein 6 [K21988]
* 115150479: LIM domain and actin-binding protein 1-like isoform X1 [K23026]
* 115165547: LIM domain and actin-binding protein 1-like isoform X1 [K23026]
* 115167888: LIM domain and actin-binding protein 1-like isoform X1 [K23026]
* 115207944: LIM domain and actin-binding protein 1-like [K23026]
* 115152342: catenin delta-2-like isoform X1 [K23491]
* 115157060: catenin delta-2-like isoform X1 [K23491]
* 115169712: catenin delta-2-like isoform X1 [K23491]
* 115195395: catenin delta-2-like isoform X1 [K23491]
* cib2 (115197750): calcium and integrin-binding family member 2 isoform X1 [K23837]
* 115203572: calcium and integrin-binding family member 2 [K23837]
* 115203581: calcium and integrin-binding family member 2 [K23837]
* lhfpl5a (115151051): LHFPL tetraspan subfamily member 5 protein-like isoform X1 [K23893]
* 115152435: LHFPL tetraspan subfamily member 3 protein-like isoform X1 [K23893]
* 115154942: LHFPL tetraspan subfamily member 6 protein-like isoform X1 [K23893]
* lhfpl2a (115159732): LHFPL tetraspan subfamily member 2a protein [K23893]
* lhfpl6 (115163837): LHFPL tetraspan subfamily member 6 protein [K23893]
* lhfpl4b (115165286): LHFPL tetraspan subfamily member 3 protein-like isoform X1 [K23893]
* 115165354: LHFPL tetraspan subfamily member 5 protein-like [K23893]
* 115165426: LHFPL tetraspan subfamily member 4 protein-like isoform X1 [K23893]
* 115169009: LHFPL tetraspan subfamily member 3 protein-like isoform X1 [K23893]
* 115180514: LHFPL tetraspan subfamily member 3 protein-like [K23893]
* 115197215: LHFPL tetraspan subfamily member 6 protein-like [K23893]
* 115197684: LHFPL tetraspan subfamily member 3 protein-like isoform X1 [K23893]
* 115198996: LHFPL tetraspan subfamily member 3 protein [K23893]
* lhfpl2 (115203931): LHFPL tetraspan subfamily member 2 protein [K23893]
* lhfpl4a (115208334): LHFPL tetraspan subfamily member 4 protein-like isoform X1 [K23893]
* tmie (115156435): transmembrane inner ear expressed protein [K23907]
* 115169571: uncharacterized protein LOC115169571 [K23907]
* 115196574: plakophilin-3-like isoform X1 [K28841]
* pkp3b (115203204): plakophilin-3 isoform X1 [K28841]

The pathway described above: Cadherin signaling - Salmo trutta (river trout)
KEGG pathway stru04519
